Organism: Canis familiaris

Inferred computationally, by protein orthology, from the curated human pathway; names of forms and residue numbers follow that pathway's proteins.

Steps in order:

Reaction 1: ALPK1 binds ADP-heptose
Reaction: ADP-heptose + ALPK1 → ALPK1:ADP heptose
Takes place in: cytosol
Where:
  ADP-heptose = ADP-L-glycero-D-manno-heptose
  ALPK1:ADP heptose = complex of ADP-heptose, ALPK1
Evidence (PubMed): 28877472, 28222186, 29483275, 30111836, 30455202, 28715499, 26068852
Leads to: step 2

Reaction 2: ALPK1:ADP-heptose binds TIFA
Reaction: ALPK1:ADP heptose + TIFA:TIFA → ALPK1:ADP-heptose:TIFA dimer
Takes place in: cytosol
Where:
  TIFA:TIFA = complex of 2 TIFA
  ALPK1:ADP-heptose:TIFA dimer = complex of ALPK1:ADP heptose, TIFA:TIFA
Evidence (PubMed): 28877472, 28222186, 29483275, 30111836, 30455202, 26068852
Leads to: step 3

Reaction 3: ALPK1 phosphorylates TIFA
Reaction: 2 ATP + ALPK1:ADP-heptose:TIFA dimer → ALPK1:ADP-heptose:p-T9-TIFA dimer + 2 ADP
Takes place in: cytosol
Catalysed by: ALPK1:ADP-heptose:TIFA dimer, protein serine/threonine kinase activity (active unit: ALPK1) (EC 2.7.11.-)
Where:
  ALPK1:ADP-heptose:p-T9-TIFA dimer = complex of ALPK1:ADP heptose, p-T9-TIFA:p-T9-TIFA
  p-T9-TIFA:p-T9-TIFA = complex of 2 p-T9-TIFA
  p-T9-TIFA: with O-phospho-L-threonine at 9
Evidence (PubMed): 28811347, 28877472, 15492226, 28222186, 22566686, 30111836, 30455202, 28514661, 26068852
Leads to: step 4

Reaction 4: TIFA oligomerization
Reaction: 3 ALPK1:ADP-heptose:p-T9-TIFA dimer → ALPK1:ADP-heptose:p-T9-TIFA oligomer
Takes place in: cytosol
Where:
  ALPK1:ADP-heptose:p-T9-TIFA oligomer = complex of 3 ALPK1:ADP heptose, 3 p-T9-TIFA:p-T9-TIFA
Evidence (PubMed): 28811347, 28877472, 15492226, 28222186, 26389808, 12566447, 30455202, 30111836, 28514661, 12716058, 26068852
Leads to: step 5

Reaction 5: ALPK1:ADP-heptose:TIFA oligomer recruits TRAF6
Reaction: TRAF6 + ALPK1:ADP-heptose:p-T9-TIFA oligomer → ALPK1:ADP-heptose:p-T9-TIFA oligomer:TRAF6
Takes place in: cytosol
Where:
  ALPK1:ADP-heptose:p-T9-TIFA oligomer:TRAF6 = complex of TRAF6, ALPK1:ADP-heptose:p-T9-TIFA oligomer
Evidence (PubMed): 30378729, 15492226, 28222186, 29483275, 20300203, 30111836
Leads to: step 6

Reaction 6: TRAF6 oligomerizes within the ALPK1:ADP-heptose:TIFA oligomer complex
Reaction: 2 TRAF6 + ALPK1:ADP-heptose:p-T9-TIFA oligomer:TRAF6 → ALPK1:ADP-heptose:p-T9-TIFA oligomer:TRAF6 oligomer
Takes place in: cytosol
Where:
  ALPK1:ADP-heptose:p-T9-TIFA oligomer:TRAF6 oligomer = complex of 3 TRAF6, ALPK1:ADP-heptose:p-T9-TIFA oligomer
Evidence (PubMed): 15492226, 28222186, 26389808, 20300203, 30111836, 28514661
Leads to: step 7

Reaction 7: Auto ubiquitination of TRAF6 bound to ALPK1:ADP-heptose:TIFA oligomer
Reaction: ALPK1:ADP-heptose:p-T9-TIFA oligomer:TRAF6 oligomer + 9 ubiquitin → ALPK1:ADP-heptose:p-T9-TIFA oligomer:K63-linked pUb-TRAF6 oligomer
Takes place in: cytosol
Catalysed by: ALPK1:ADP-heptose:p-T9-TIFA oligomer:TRAF6 oligomer, ubiquitin-protein transferase activity (active unit: TRAF6) (EC 6.3.2.19)
Where:
  ubiquitin = any of RPS27A(1-76) homologue A0A8I3NUE4, UBA52(1-76) homologue A0A8I3PFZ3, RPS27A(1-76), UBA52(1-76)
  ALPK1:ADP-heptose:p-T9-TIFA oligomer:K63-linked pUb-TRAF6 oligomer = complex of ALPK1:ADP-heptose:p-T9-TIFA oligomer, 3 K63polyUb-TRAF6
  K63polyUb-TRAF6: with ubiquitinylated lysine at 124
Evidence (PubMed): 17135271
Leads to: step 8

Reaction 8: Activated TRAF6 synthesizes unanchored polyubiquitin chains upon ALPK1:ADP-heptose stimulation
Reaction: ubiquitin → K63polyUb
Takes place in: cytosol
Catalysed by: ALPK1:ADP-heptose:p-T9-TIFA oligomer:K63-linked pUb-TRAF6 oligomer, ubiquitin-protein transferase activity (active unit: K63polyUb-TRAF6) (EC 6.3.2.19)
Evidence (PubMed): 19675569
Leads to: step 9

Reaction 9: ALPK1:ADP-heptose:p-T9-TIFA oligomer:K63pUb-TRAF6 oligomer recruits MAP3K7 (TAK1)
Reaction: 2 TAK1 complex + 2 K63polyUb + ALPK1:ADP-heptose:p-T9-TIFA oligomer:K63-linked pUb-TRAF6 oligomer → ALPK1:ADP-heptose:p-T9-TIFA:polyUb-TRAF6:TAK1:TAB1:TAB2/TAB3: free polyUb chain
Takes place in: cytosol
Where:
  TAK1 complex = complex of TAB1, MAP3K7, TAB2,TAB3
  TAB2,TAB3 = any of TAB2, TAB3
  ALPK1:ADP-heptose:p-T9-TIFA:polyUb-TRAF6:TAK1:TAB1:TAB2/TAB3: free polyUb chain = complex of 2 TAB1, 2 K63polyUb, ALPK1:ADP-heptose:p-T9-TIFA oligomer:K63-linked pUb-TRAF6 oligomer, 2 MAP3K7, 2 TAB2,TAB3
Evidence (PubMed): 15327770, 19935683, 19675569, 17496917
Leads to: step 10

Reaction 10: Auto phosphorylation of TAK1 within the ALPK1:ADP-heptose:p-T9-TIFA:pUb-TRAF6: free K63 pUb:TAB1:TAB2/TAB3 :MAP3K7 complex
Reaction: ALPK1:ADP-heptose:p-T9-TIFA:polyUb-TRAF6:TAK1:TAB1:TAB2/TAB3: free polyUb chain + 4 ATP → ALPK1:ADP-heptose:p-T9-TIFA:polyUb-TRAF6:p-T184,T187-TAK1:TAB1:TAB2/TAB3: free polyUb chain + 4 ADP
Takes place in: cytosol
Catalysed by: ALPK1:ADP-heptose:p-T9-TIFA:polyUb-TRAF6:TAK1:TAB1:TAB2/TAB3: free polyUb chain, MAP kinase kinase kinase kinase activity (active unit: MAP3K7) (EC 2.7.11)
Where:
  ALPK1:ADP-heptose:p-T9-TIFA:polyUb-TRAF6:p-T184,T187-TAK1:TAB1:TAB2/TAB3: free polyUb chain = complex of 2 TAB1, 2 K63polyUb, ALPK1:ADP-heptose:p-T9-TIFA oligomer:K63-linked pUb-TRAF6 oligomer, 2 phospho-MAP3K7 {O-phospho-L-threonine at 184, O-phospho-L-threonine at 187}, 2 TAB2,TAB3
Evidence (PubMed): 16260493, 11323434, 15327770, 10702308, 8638164, 14633987, 16289117, 10838074, 16186825

Participating genes (11): A0A8I3NUE4, A0A8I3PFZ3, ALPK1, MAP3K7, RPS27A, TAB1, TAB2, TAB3, TIFA, TRAF6, UBA52

These steps make up the pathway: ALPK1 signaling pathway
Reactome R-CFA-9645460; GO: cytoplasmic pattern recognition receptor signaling pathway (GO:0002753)

Parent pathway: Innate Immune System

Evidence (PubMed): 28811347, 28877472, 14517279, 28514661, 28715499, 26068852, 22002608, 30684847, 15492226, 25119034, 28222186, 30111836, 30455202